Galactose metabolism - Nothoprocta perdicaria (Chilean tinamou)
KEGG pathway npd00052
Organism: Nothoprocta perdicaria (Chilean tinamou) (Eukaryotes > Animals > Birds > Palaeognathae)
Genes are placed on KEGG's reference pathway by orthology. The organism may not use every step.
Class: Metabolism > Carbohydrate metabolism

[Galactose degradation, Leloir pathway, galactose => alpha-D-glucose-1P (module M00632, complete in this genome)]
1. D-Galactose <=> alpha-D-Galactose (R10619, EC 5.1.3.3). Catalysed by aldose 1-epimerase: GALM (112942907).
2. alpha-D-Galactose => alpha-D-Galactose 1-phosphate. ATP + alpha-D-Galactose <=> ADP + alpha-D-Galactose 1-phosphate (R01092, EC 2.7.1.6). Catalysed by galactokinase: GALK1 (112953724).
3. alpha-D-Galactose 1-phosphate + UDP-glucose <=> UDP-alpha-D-galactose + D-Glucose 1-phosphate. UDP-glucose + alpha-D-Galactose 1-phosphate <=> D-Glucose 1-phosphate + UDP-alpha-D-galactose (R00955, EC 2.7.7.12). Catalysed by UDPglucose--hexose-1-phosphate uridylyltransferase: GALT (112947854).
4. UDP-alpha-D-galactose <=> UDP-glucose. UDP-glucose <=> UDP-alpha-D-galactose (R00291, EC 5.1.3.2). Catalysed by UDP-glucose 4-epimerase: GALE (112950913).

[Further reactions]
D-Galactose <=> Galactitol. D-Galactose + NADH + H+ <=> Galactitol + NAD+ (R01093, EC 1.1.1.21). Catalysed by aldehyde reductase: 112945496, 112945499, 112945503, 112958311.
D-Tagatose 6-phosphate <=> D-Tagatose 1,6-bisphosphate. D-Tagatose 6-phosphate + ATP <=> D-Tagatose 1,6-bisphosphate + ADP (R03236, EC 2.7.1.11). Catalysed by 6-phosphofructokinase 1: PFKP (112944267), PFKL (112944865), PFKM (112952237).
D-Tagatose 6-phosphate <=> D-Tagatose 1,6-bisphosphate. CTP + D-Tagatose 6-phosphate <=> CDP + D-Tagatose 1,6-bisphosphate (R03237, EC 2.7.1.11). Catalysed by 6-phosphofructokinase 1: PFKP, PFKL, PFKM.
D-Tagatose 6-phosphate <=> D-Tagatose 1,6-bisphosphate. UTP + D-Tagatose 6-phosphate <=> UDP + D-Tagatose 1,6-bisphosphate (R03238, EC 2.7.1.11). Catalysed by 6-phosphofructokinase 1: PFKP, PFKL, PFKM.
D-Tagatose 6-phosphate <=> D-Tagatose 1,6-bisphosphate. ITP + D-Tagatose 6-phosphate <=> IDP + D-Tagatose 1,6-bisphosphate (R03239, EC 2.7.1.11). Catalysed by 6-phosphofructokinase 1: PFKP, PFKL, PFKM.
D-Galactose <=> Galactitol. D-Galactose + NADPH + H+ <=> Galactitol + NADP+ (R01095, EC 1.1.1.21). Catalysed by aldehyde reductase: 112945496, 112945499, 112945503, 112958311.
UDP-alpha-D-galactose => Lactose. UDP-alpha-D-galactose + D-Glucose <=> UDP + Lactose (R00503, EC 2.4.1.22). Catalysed by beta-1,4-galactosyltransferase 1: B4GALT1 (112948927); beta-1,4-galactosyltransferase 2: B4GALT2 (112942436).
Lactose => alpha-D-Glucose + D-Galactose. Lactose + H2O <=> alpha-D-Glucose + D-Galactose (R01678, EC 3.2.1.108, 3.2.1.23). Catalysed by lactase-phlorizin hydrolase: LCT (112948593); beta-galactosidase: GLB1 (112943748).
alpha-D-Glucose <=> alpha-D-Glucose 6-phosphate. ATP + alpha-D-Glucose <=> ADP + alpha-D-Glucose 6-phosphate (R01786, EC 2.7.1.1, 2.7.1.2). Catalysed by hexokinase: 112950192, 112950201, HK2 (112950345), HK3 (112954339); glucokinase: GCK (112950360).
alpha-D-Glucose 6-phosphate <=> alpha-D-Glucose. alpha-D-Glucose 6-phosphate + H2O <=> alpha-D-Glucose + Orthophosphate (R01788, EC 3.1.3.9). Catalysed by glucose-6-phosphatase: G6PC2 (112943740), G6PC3 (112949039), G6PC1 (112951815).
alpha-D-Galactosyl-(1->3)-1D-myo-inositol <=> D-Galactose + myo-Inositol. alpha-D-Galactosyl-(1->3)-1D-myo-inositol + H2O <=> myo-Inositol + D-Galactose (R01194, EC 3.2.1.22). Catalysed by alpha-galactosidase: GLA (112960428).
Raffinose => Sucrose. Raffinose + H2O <=> D-Galactose + Sucrose (R01103, EC 3.2.1.22). Catalysed by alpha-galactosidase: GLA.
Sucrose => D-Glucose + D-Fructose. Sucrose + H2O <=> D-Fructose + D-Glucose (R00801, EC 3.2.1.20). Catalysed by alpha-glucosidase: 112953327; maltase-glucoamylase: 112944324, SI (112952404); lysosomal alpha-glucosidase: GAA (112945287), 112960030; neutral alpha-glucosidase C: GANC (112942506).
Melibiose => D-Galactose + D-Glucose. Melibiose + H2O <=> D-Galactose + D-Glucose (R01101, EC 3.2.1.22). Catalysed by alpha-galactosidase: GLA.
Stachyose => D-Galactose + Raffinose. Stachyose + H2O <=> Raffinose + D-Galactose (R03634, EC 3.2.1.22). Catalysed by alpha-galactosidase: GLA.
D-Gal alpha 1->6D-Gal alpha 1->6D-Glucose => Melibiose + D-Galactose. D-Gal alpha 1->6D-Gal alpha 1->6D-Glucose + H2O <=> D-Galactose + Melibiose (R05549, EC 3.2.1.22). Catalysed by alpha-galactosidase: GLA.
D-Glucose 1-phosphate <=> UDP-glucose. UTP + D-Glucose 1-phosphate <=> Diphosphate + UDP-glucose (R00289, EC 2.7.7.9). Catalysed by UTP--glucose-1-phosphate uridylyltransferase: UGP2 (112942916).
D-Glucose 1-phosphate <=> alpha-D-Glucose 6-phosphate (R00959, EC 5.4.2.2). Catalysed by phosphoglucomutase: PGM1 (112945527); phosphoglucomutase / phosphopentomutase: PGM2 (112945946).
3-beta-D-Galactosyl-sn-glycerol <=> Glycerol + D-Galactose. 3-beta-D-Galactosyl-sn-glycerol + H2O <=> D-Galactose + Glycerol (R01104, EC 3.2.1.22). Catalysed by alpha-galactosidase: GLA.
Epimelibiose <=> D-Mannose + D-Galactose. Epimelibiose + H2O <=> D-Mannose + D-Galactose (R01329, EC 3.2.1.22). Catalysed by alpha-galactosidase: GLA.
Melibiitol <=> D-Sorbitol + D-Galactose. Melibiitol + H2O <=> D-Sorbitol + D-Galactose (R02926, EC 3.2.1.22). Catalysed by alpha-galactosidase: GLA.

[Modules complete in this genome]
Galactose degradation, Leloir pathway, galactose => alpha-D-glucose-1P (M00632)
UDP-Gal biosynthesis, Gal => UDP-Gal (M00554)
